A KEGG organism pathway
Organism: Coccomyxa subellipsoidea (Eukaryotes > Plants > Green algae > Trebouxiophyceae)
Derived from the reference map by orthology, which does not show that the pathway is active here.

[Reactions]
Coniferyl alcohol <=> Guaiacyl lignin (R02596, EC 1.11.1.7). Catalysed by peroxiredoxin 6: COCSUDRAFT_23522, COCSUDRAFT_35922.
Sinapyl alcohol <=> Syringyl lignin (R03919, EC 1.11.1.7). Catalysed by peroxiredoxin 6: COCSUDRAFT_23522, COCSUDRAFT_35922.
5-Hydroxyconiferyl alcohol <=> 5-Hydroxy-guaiacyl lignin (R07443, EC 1.11.1.7). Catalysed by peroxiredoxin 6: COCSUDRAFT_23522, COCSUDRAFT_35922.
4-Coumaryl alcohol <=> p-Hydroxyphenyl lignin (R04007, EC 1.11.1.7). Catalysed by peroxiredoxin 6: COCSUDRAFT_23522, COCSUDRAFT_35922.

This pathway is Phenylpropanoid biosynthesis - Coccomyxa subellipsoidea.
KEGG pathway csl00940
Class: Metabolism > Biosynthesis of other secondary metabolites
